EMBL GEMs Gordonia amarae NBRC 15530: Purine and Pyrimidine Biosynthesis
Organism: Gordonia amarae NBRC 15530
20 reactions and 20 genes.
The model file names no subsystems; reactions are grouped by the subsystem or pathway that their identifiers have in BiGG, VMH, KEGG or MetaCyc, so a group may be only a fragment of its pathway.

1. Adenylosuccinate synthase, EC 6.3.4.4
   L-Aspartate + GTP + IMP -> N6-(1,2-Dicarboxyethyl)-AMP + GDP + 2 H+ + Phosphate  (cytosol)
   Genes: WP_005182816.1 or WP_005190485.1

2. Adenylsuccinate lyase, EC 4.3.2.2
   N6-(1,2-Dicarboxyethyl)-AMP <-> AMP + Fumarate  (cytosol)
   Genes: WP_005191779.1

3. Adenylosuccinate lyase, EC 4.3.2.2
   (S)-2-[5-Amino-1-(5-phospho-D-ribosyl)imidazole-4-carboxamido]succinate <-> 5-Amino-1-(5-Phospho-D-ribosyl)imidazole-4-carboxamide + Fumarate  (cytosol)
   Genes: WP_005191779.1

4. Phosphoribosylaminoimidazolecarboxamide formyltransferase, EC 2.1.2.3
   10-Formyltetrahydrofolate + 5-Amino-1-(5-Phospho-D-ribosyl)imidazole-4-carboxamide <-> 5-Formamido-1-(5-phospho-D-ribosyl)imidazole-4-carboxamide + 5,6,7,8-Tetrahydrofolate  (cytosol)
   Genes: WP_005191304.1

5. IMP cyclohydrolase, EC 3.5.4.10
   H2O + IMP <-> 5-Formamido-1-(5-phospho-D-ribosyl)imidazole-4-carboxamide  (cytosol)
   Genes: WP_005191304.1

6. Phosphoribosylglycinamide formyltransferase, EC 2.1.2.2
   10-Formyltetrahydrofolate + N1-(5-Phospho-D-ribosyl)glycinamide <-> N2-Formyl-N1-(5-phospho-D-ribosyl)glycinamide + H+ + 5,6,7,8-Tetrahydrofolate  (cytosol)
   Genes: WP_040515780.1

7. Phosphoribosylformylglycinamidine synthase, EC 6.3.5.3
   ATP + N2-Formyl-N1-(5-phospho-D-ribosyl)glycinamide + L-Glutamine + H2O -> ADP + 2-(Formamido)-N1-(5-phospho-D-ribosyl)acetamidine + L-Glutamate + H+ + Phosphate  (cytosol)
   Genes: WP_005191754.1 and WP_040514597.1

8. Phosphoribosylaminoimidazole synthase, EC 6.3.3.1
   ATP + 2-(Formamido)-N1-(5-phospho-D-ribosyl)acetamidine -> ADP + 5-amino-1-(5-phospho-D-ribosyl)imidazole + 2 H+ + Phosphate  (cytosol)
   Genes: WP_005191025.1

9. Aspartate carbamoyltransferase, EC 2.1.3.2
   L-Aspartate + Carbamoyl phosphate -> N-Carbamoyl-L-aspartate + H+ + Phosphate  (cytosol)
   Genes: WP_005181277.1

10. Dihydroorotase, EC 3.5.2.3
   (S)-Dihydroorotate + H2O <-> N-Carbamoyl-L-aspartate + H+  (cytosol)
   Genes: WP_005181275.1

11. Dihydoorotic acid dehydrogenase (quinone8)
   (S)-Dihydroorotate + Ubiquinone-8 -> Orotate + Ubiquinol-8  (cytosol)
   Genes: WP_005181704.1

12. Orotate phosphoribosyltransferase, EC 2.4.2.10
   Orotidine 5'-phosphate + Diphosphate <-> Orotate + 5-Phospho-alpha-D-ribose 1-diphosphate  (cytosol)
   Genes: WP_083836826.1

13. Glutamine phosphoribosyldiphosphate amidotransferase, EC 2.4.2.14
   L-Glutamine + H2O + 5-Phospho-alpha-D-ribose 1-diphosphate -> L-Glutamate + Diphosphate + 5-Phospho-beta-D-ribosylamine  (cytosol)
   Genes: WP_005189250.1 or WP_005191028.1

14. Phosphoribosylglycinamide synthase, EC 6.3.4.13
   ATP + Glycine + 5-Phospho-beta-D-ribosylamine <-> ADP + N1-(5-Phospho-D-ribosyl)glycinamide + H+ + Phosphate  (cytosol)
   Genes: WP_005185257.1

15. Dihydroorotic acid (menaquinone-8)
   (S)-Dihydroorotate + Menaquinone 8 -> Menaquinol 8 + Orotate  (cytosol)
   Genes: WP_005181704.1

16. IMP dehydrogenase, EC 1.1.1.205
   H2O + IMP + NAD+ -> H+ + NADH + Xanthosine 5'-phosphate  (cytosol)
   Genes: WP_005182763.1

17. GMP synthase, EC 6.3.5.2
   ATP + Ammonium + Xanthosine 5'-phosphate -> AMP + GMP + 2 H+ + Diphosphate  (cytosol)
   Genes: WP_040515831.1

18. GMP synthase, EC 6.3.5.2
   ATP + L-Glutamine + H2O + Xanthosine 5'-phosphate -> AMP + L-Glutamate + GMP + 2 H+ + Diphosphate  (cytosol)
   Genes: WP_005189620.1 or WP_040515831.1

19. Orotidine-5'-phosphate decarboxylase, EC 4.1.1.23
   H+ + Orotidine 5'-phosphate -> CO2 + UMP  (cytosol)
   Genes: WP_005181264.1

20. Phosphoribosylaminoimidazolesuccinocarboxamide synthase, EC 6.3.2.6
   5-amino-1-(5-phospho-D-ribosyl)imidazole-4-carboxylate + L-Aspartate + ATP -> (S)-2-[5-Amino-1-(5-phospho-D-ribosyl)imidazole-4-carboxamido]succinate + ADP + H+ + Phosphate  (cytosol)
   Genes: WP_040515828.1